Peptidoglycan biosynthesis in Amphiplicatus metriothermophilus

Class: Cell wall biogenesis. Proteins placed by automatic annotation (unreviewed entries).

Member: D-alanine--D-alanine ligase (EC 6.3.2.4). Genes: ddl (SAMN06297382_1724, A0A239PTV4)
  2 D-alanine + ATP = D-alanyl-D-alanine + ADP + phosphate + H(+) [RHEA:11224]
Member: UDP-N-acetylmuramate dehydrogenase (EC 1.3.1.98). Genes: murB (SAMN06297382_1722, A0A239PSQ8)
  UDP-N-acetyl-alpha-D-muramate + NADP(+) = UDP-N-acetyl-3-O-(1-carboxyvinyl)-alpha-D-glucosamine + NADPH + H(+) [RHEA:12248]
Member: UDP-N-acetylmuramoyl-L-alanine--D-glutamate ligase (EC 6.3.2.9). Genes: murD (SAMN06297382_1718, A0A239PT28)
  UDP-N-acetyl-alpha-D-muramoyl-L-alanine + D-glutamate + ATP = UDP-N-acetyl-alpha-D-muramoyl-L-alanyl-D-glutamate + ADP + phosphate + H(+) [RHEA:16429]
Member: UDP-N-acetylglucosamine 1-carboxyvinyltransferase (EC 2.5.1.7). Genes: murA (SAMN06297382_1746, A0A239PUJ0)
  phosphoenolpyruvate + UDP-N-acetyl-alpha-D-glucosamine = UDP-N-acetyl-3-O-(1-carboxyvinyl)-alpha-D-glucosamine + phosphate [RHEA:18681]
Member: UDP-N-acetylmuramate--L-alanine ligase (EC 6.3.2.8). Genes: murC (SAMN06297382_1721, A0A239PTF8)
  UDP-N-acetyl-alpha-D-muramate + L-alanine + ATP = UDP-N-acetyl-alpha-D-muramoyl-L-alanine + ADP + phosphate + H(+) [RHEA:23372]
Member: UDP-N-acetylmuramoyl-L-alanyl-D-glutamate--2,6-diaminopimelate ligase (EC 6.3.2.13). Genes: murE (SAMN06297382_1715, A0A239PUE8)
  UDP-N-acetyl-alpha-D-muramoyl-L-alanyl-D-glutamate + meso-2,6-diaminopimelate + ATP = UDP-N-acetyl-alpha-D-muramoyl-L-alanyl-gamma-D-glutamyl-meso-2,6-diaminopimelate + ADP + phosphate + H(+) [RHEA:23676]
Member: peptidoglycan glycosyltransferase (EC 2.4.99.28). Genes: SAMN06297382_0084 (A0A239PKL9), SAMN06297382_0748 (A0A239PKU0), SAMN06297382_1280 (A0A239PQB7), mrdB (SAMN06297382_1503, A0A239PQP9), mtgA (SAMN06297382_2793, A0A239PZV4), SAMN06297382_2986 (A0A239Q021)
  [GlcNAc-(1->4)-Mur2Ac(oyl-L-Ala-gamma-D-Glu-L-Lys-D-Ala-D-Ala)](n)-di-trans,octa-cis-undecaprenyl diphosphate + beta-D-GlcNAc-(1->4)-Mur2Ac(oyl-L-Ala-gamma-D-Glu-L-Lys-D-Ala-D-Ala)-di-trans,octa-cis-undecaprenyl diphosphate = [GlcNAc-(1->4)-Mur2Ac(oyl-L-Ala-gamma-D-Glu-L-Lys-D-Ala-D-Ala)](n+1)-di-trans,octa-cis-undecaprenyl diphosphate + di-trans,octa-cis-undecaprenyl diphosphate + H(+) [RHEA:23708]
Member: UDP-N-acetylmuramoyl-tripeptide--D-alanyl-D-alanine ligase (EC 6.3.2.10). Genes: murF (SAMN06297382_1716, A0A239PT62)
  D-alanyl-D-alanine + UDP-N-acetyl-alpha-D-muramoyl-L-alanyl-gamma-D-glutamyl-meso-2,6-diaminopimelate + ATP = UDP-N-acetyl-alpha-D-muramoyl-L-alanyl-gamma-D-glutamyl-meso-2,6-diaminopimeloyl-D-alanyl-D-alanine + ADP + phosphate + H(+) [RHEA:28374]
Member: phospho-N-acetylmuramoyl-pentapeptide-transferase (EC 2.7.8.13). Genes: mraY (SAMN06297382_1717, A0A239PSQ7)
  UDP-N-acetyl-alpha-D-muramoyl-L-alanyl-gamma-D-glutamyl-meso-2,6-diaminopimeloyl-D-alanyl-D-alanine + di-trans,octa-cis-undecaprenyl phosphate = di-trans,octa-cis-undecaprenyl diphospho-N-acetyl-alpha-D-muramoyl-L-alanyl-D-glutamyl-meso-2,6-diaminopimeloyl-D-alanyl-D-alanine + UMP [RHEA:28386]
Member: undecaprenyldiphospho-muramoylpentapeptide beta-N-acetylglucosaminyltransferase (EC 2.4.1.227). Genes: murG (SAMN06297382_1720, A0A239PTS7)
  di-trans,octa-cis-undecaprenyl diphospho-N-acetyl-alpha-D-muramoyl-L-alanyl-D-glutamyl-meso-2,6-diaminopimeloyl-D-alanyl-D-alanine + UDP-N-acetyl-alpha-D-glucosamine = di-trans,octa-cis-undecaprenyl diphospho-[N-acetyl-alpha-D-glucosaminyl-(1->4)]-N-acetyl-alpha-D-muramoyl-L-alanyl-D-glutamyl-meso-2,6-diaminopimeloyl-D-alanyl-D-alanine + UDP + H(+) [RHEA:31227]
Other members. Genes: murJ (SAMN06297382_0755, A0A239PMC2), SAMN06297382_1250 (A0A239PQ87)
